FAD biosynthesis in Serinicoccus hydrothermalis

Class: Cofactor biosynthesis. Proteins placed by automatic annotation (unreviewed entries).

Sub-pathway: FAD from FMN
Step 1 of 1: FAD synthase (EC 2.7.7.2); riboflavin kinase (EC 2.7.1.26). Genes: SGUI_0023 (A0A1B1N7L2)
  FMN + ATP + H(+) = FAD + diphosphate [RHEA:17237]
  riboflavin + ATP = FMN + ADP + H(+) [RHEA:14357]
